Organism: Mus musculus (translated from human by orthology)
Evidence: text mining, prediction, high-throughput screens or automatic expansion of pathway diagrams; not curated as such by hand

Text-mined or predicted regulation:
E2f4 (Transcription factor E2F4) regulates transcription of [this gene product] [ARACNe-GTEx, HTRIdb, PAZAR, DoRothEA confidence D; PMID 17531812]
Transcription factors without a cited paper, each regulates transcription of [this gene product]: Arid2, Atf7, Gm28047, Hbp1, Hmgn3, Irf2, Klf13, Kmt2a, Mynn, Nfatc1, Smad5, Srebf1, Stat5a, Thap1, Znf318 [ReMap, DoRothEA confidence D]; Egr1, Ets1, Tfap2c [PAZAR, DoRothEA confidence D]; Ep300, Irf1, Myc, Yy1 [ENCODE-proximal]; Six5 [ENCODE-proximal, ReMap, DoRothEA confidence D]; Znf592 [ARACNe-GTEx, ReMap, DoRothEA confidence C]

Target: Lrrc41
Identifier: Q8K1C9
Protein name: Leucine-rich repeat-containing protein 41